Glycogen biosynthesis in Trinickia terrae

Class: Glycan biosynthesis. Proteins placed by automatic annotation (unreviewed entries).

Member: glucose-1-phosphate adenylyltransferase (EC 2.7.7.27). Genes: glgC (FAZ69_19250, A0A4V6WQ88)
  alpha-D-glucose 1-phosphate + ATP + H(+) = ADP-alpha-D-glucose + diphosphate [RHEA:12120]
Member: starch synthase (EC 2.4.1.21). Genes: glgA (FAZ69_19255, A0A4U1I0X2)
  [(1->4)-alpha-D-glucosyl](n) + ADP-alpha-D-glucose = [(1->4)-alpha-D-glucosyl](n+1) + ADP + H(+) [RHEA:18189]
Other members. Genes: glgB (FAZ69_00210, A0A4U1IFZ8)
